Fatty Acid Degradation in Janibacter terrae NBRC 107853
Subsystem of EMBL GEMs Janibacter terrae NBRC 107853, a genome-scale metabolic model of Janibacter terrae NBRC 107853. It holds 3 reactions and 6 genes.
The model file names no subsystems; reactions are grouped by the subsystem or pathway that their identifiers have in BiGG, VMH, KEGG or MetaCyc, so a group may be only a fragment of its pathway.

1. Acyl-CoA dehydrogenase (butanoyl-CoA) (ACOAD1), EC 1.3.99.2
   Crotonoyl-CoA + H+ + NADH -> Butanoyl-CoA + NAD+  (cytosol)
   Genes: WP_068322018.1 or WP_068322071.1 or WP_068328616.1 or WP_068329156.1

2. Acyl-CoA dehydrogenase (hexanoyl-CoA) (ACOAD2), EC 1.3.1.44
   H+ + Trans-Hex-2-enoyl-CoA + NADH -> Hexanoyl-CoA (n-C6:0CoA) + NAD+  (cytosol)
   Genes: WP_068322071.1 or WP_068329156.1

3. Fatty acid  CoA ligase  tetradecanoate (FACOAL140)
   ATP + CoA + Tetradecanoate (n-C14:0) -> AMP + Diphosphate + Tetradecanoyl-CoA (n-C14:0CoA)  (cytosol)
   Genes: WP_068325230.1 or WP_068326156.1